Organism: Acer truncatum
Source: MapMan bin assignment (PLAZA 5.0)

Genes assigned to this bin (1):
- Atru.chr1.515

MapMan bin: Photosynthesis > photophosphorylation > cytochrome b6/f complex > assembly > CCB cytochrome b6 maturation system (system IV) > assembly factor (CCB2)
Identifier: 1.1.2.9.1.2
Parent bin: Photosynthesis > photophosphorylation > cytochrome b6/f complex > assembly > CCB cytochrome b6 maturation system (system IV)
